Organism: Kitasatospora xanthocidica. Proteins placed by automatic annotation (unreviewed entries).

Sub-pathway: (S)-dihydroorotate from bicarbonate
Step 1 of 3: carbamoyl-phosphate synthase (glutamine-hydrolyzing) (EC 6.3.5.5); glutaminase (EC 3.5.1.2). Genes: carA (DR950_13170, A0A372ZRT3)
  hydrogencarbonate + L-glutamine + 2 ATP + H2O = carbamoyl phosphate + L-glutamate + 2 ADP + phosphate + 2 H(+) [RHEA:18633]
  L-glutamine + H2O = L-glutamate + NH4(+) [RHEA:15889]
Step 1 of 3: carbamoyl-phosphate synthase (glutamine-hydrolyzing) (EC 6.3.5.5); carbamoyl-phosphate synthase (ammonia) (EC 6.3.4.16). Genes: carB (DR950_13165, A0A372ZRS7)
  hydrogencarbonate + L-glutamine + 2 ATP + H2O = carbamoyl phosphate + L-glutamate + 2 ADP + phosphate + 2 H(+) [RHEA:18633]
  hydrogencarbonate + NH4(+) + 2 ATP = carbamoyl phosphate + 2 ADP + phosphate + 2 H(+) [RHEA:18029]
Step 2 of 3: aspartate carbamoyltransferase (EC 2.1.3.2). Genes: pyrB (DR950_13185, A0A372ZT23)
  carbamoyl phosphate + L-aspartate = N-carbamoyl-L-aspartate + phosphate + H(+) [RHEA:20013]
Step 3 of 3: dihydroorotase (EC 3.5.2.3). Genes: pyrC (DR950_13180, A0A372ZS62)
  (S)-dihydroorotate + H2O = N-carbamoyl-L-aspartate + H(+) [RHEA:24296]

Sub-pathway: orotate from (S)-dihydroorotate (quinone route)
Step 1 of 1: dihydroorotate dehydrogenase (quinone) (EC 1.3.5.2). Genes: pyrD (DR950_13160, A0A372ZTK7)
  (S)-dihydroorotate + a quinone = orotate + a quinol [RHEA:30187]

Sub-pathway: UMP from orotate
Step 1 of 2: orotate phosphoribosyltransferase (EC 2.4.2.10). Genes: pyrE (DR950_24640, A0A372ZYY0), pyrE (DR950_32440, A0A373A2M0)
  orotidine 5'-phosphate + diphosphate = orotate + 5-phospho-alpha-D-ribose 1-diphosphate [RHEA:10380]
Step 2 of 2: orotidine-5'-phosphate decarboxylase (EC 4.1.1.23). Genes: pyrF (DR950_13155, A0A372ZRS6)
  orotidine 5'-phosphate + H(+) = UMP + CO2 [RHEA:11596]

Pathway: UMP biosynthesis via de novo pathway (pyrimidine metabolism) in Kitasatospora xanthocidica.
